Methionine and cysteine metabolism in Oceanobacillus massiliensis str N diop
Subsystem of AGORA2 Oceanobacillus massiliensis str N diop, a genome-scale metabolic model of Oceanobacillus massiliensis str N diop, version 2.01. It holds 19 reactions and 18 genes.
Reactions are grouped by the subsystem they have in other AGORA2 strains.

- L-homoserine + Succinyl-CoA → CoA + O-Succinyl-L-homoserine in the cytoplasm. homoserine O-succinyltransferase (EC 2.3.1.46), encoded by OMHG_RS16100. MetaNetX MNXR3051.
- L-cysteine + O-Succinyl-L-homoserine ⇌ L-cystathionine + H+ + Succinate in the cytoplasm. O-succinylhomoserine lyase reversible (EC 4.2.99.9), encoded by OMHG_RS07335. MetaNetX MNXR15065.
- L-cystathionine + H2O → 2-Oxobutanoate + L-cysteine + Ammonium in the cytoplasm. Cystathionine G-Lyase (EC 4.4.1.1), encoded by OMHG_RS08765. Rhea 14008; KEGG R01001; MetaNetX MNXR97012.
- H2O + O-Succinyl-L-homoserine ⇌ 2-Oxobutanoate + H+ + Ammonium + Succinate in the cytoplasm. O-succinylhomoserine lyase (elimination), reversible (EC 4.2.99.9), encoded by OMHG_RS07335. MetaNetX MNXR84197.
- L-cysteine + H2O → Hydrogen sulfide + Ammonium + Pyruvate in the cytoplasm. Cysteine Desulfhydrase (EC 4.4.1.1), encoded by OMHG_RS08765 or OMHG_RS00460 or OMHG_RS07340. MetaNetX MNXR82085.
- O-Acetyl-L-serine + Hydrogen sulfide → Acetate + L-cysteine + H+ in the cytoplasm. cysteine synthase (EC 2.5.1.47), encoded by OMHG_RS05660 or OMHG_RS05620. MetaNetX MNXR30965.
- O-Acetyl-L-serine + Reduced thioredoxin + thiosulfate(2-) ⇌ Acetate + L-cysteine + H+ + Sulfite + Oxidized thioredoxin in the cytoplasm. cysteine synthase (Thiosulfate) (EC 2.5.1.47), encoded by OMHG_RS05660 or OMHG_RS05620. MetaNetX MNXR82091.
- O-Acetyl-L-homoserine + L-cysteine → Acetate + L-cystathionine + H+ in the cytoplasm. O-Acetyl-L-homoserine succinate-lyase (adding cysteine) (EC 2.5.1.48), encoded by OMHG_RS07335. MetaNetX MNXR79604.
- L-cystathionine + H2O → L-homocysteine + Ammonium + Pyruvate in the cytoplasm. cystathionine b-lyase (EC 4.4.1.8), encoded by OMHG_RS07340 or OMHG_RS00460. MetaNetX MNXR93712.
- L-homocysteine + L-serine → L-cystathionine + H2O in the cytoplasm. Cystathionine Beta-Synthase (EC 4.2.1.22), encoded by OMHG_RS08770. Rhea 10115; KEGG R01290; MetaNetX MNXR97019.
- L-Methionine Sulfoxide + Reduced thioredoxin ⇌ H2O + L-methionine + Oxidized thioredoxin in the cytoplasm. L-methionine-S-oxide reductase, reversible (EC 1.8.4.13, 1.8.4.14), encoded by OMHG_RS09985. MetaNetX MNXR83306.
- ATP + H2O + L-methionine → S-Adenosyl-L-methionine + phosphate + Diphosphate in the cytoplasm. Methionine Adenosyltransferase (EC 2.5.1.6), encoded by OMHG_RS00350. Rhea 21083; KEGG R00177; MetaNetX MNXR101407.
- S-Adenosyl-L-methionine + DNA cytosine → S-Adenosyl-L-homocysteine + DNA 5-methylcytosine + H+ in the cytoplasm. S-Adenosyl-L-methionine DNA cytosine-5--methyltransferase, encoded by OMHG_RS08780. MetaNetX MNXR59724.
- S-Adenosyl-L-homocysteine + H2O ⇌ Adenine + S-Ribosyl-L-homocysteine in the cytoplasm. S-adenosylhomocysteine nucleosidase reversible (EC 3.2.2.9), encoded by OMHG_RS11400 and OMHG_RS11400. MetaNetX MNXR579.
- S-Ribosyl-L-homocysteine → 4,5-dihydroxy-2,3-pentanedione + L-homocysteine in the cytoplasm. S-ribosylhomocysteine cleavage enzyme (EC 4.4.1.21), encoded by OMHG_RS08775. MetaNetX MNXR4623.
- Phosphoadenosine phosphosulfate + Reduced thioredoxin → 2 H+ + adenosine 3,5-bismonophosphate(4-) + Sulfite + Oxidized thioredoxin in the cytoplasm. RE3009C, encoded by OMHG_RS07580 and OMHG_RS07580. MetaNetX MNXR83571.
- Acetyl-CoA + L-serine → O-Acetyl-L-serine + CoA in the cytoplasm. Serine acetyltransferase (EC 2.3.1.30), encoded by OMHG_RS17075. MetaNetX MNXR4808.
- 2-keto-4-methylthiobutyrate + L-glutamate → 2-Oxoglutarate + L-methionine in the cytoplasm. 2-keto-4-methylthiobutyrate transamination (EC 2.6.1.5, 2.6.1.57), encoded by OMHG_RS16205. KEGG R07396; MetaNetX MNXR95923.
- L-serine → Ammonium + Pyruvate in the cytoplasm. L-Serine Ammonia-Lyase Ec:4.3.1.17, encoded by OMHG_RS06530 and OMHG_RS06525. MetaNetX MNXR84190.

Genes: OMHG_RS11400, OMHG_RS08780, OMHG_RS08765, OMHG_RS00460, OMHG_RS07340, OMHG_RS05660, OMHG_RS05620, OMHG_RS08770, OMHG_RS16100, OMHG_RS00350, OMHG_RS07335, OMHG_RS09985, OMHG_RS07580, OMHG_RS08775, OMHG_RS17075, OMHG_RS16205, OMHG_RS06530, OMHG_RS06525